Organism: Thermoplasma acidophilum DSM 1728, genome GCF_000195915.1 (Thermoplasmatota); 18 of 26 orthologous groups of one pathway present.

- AlaS, Alanyl-tRNA synthetase (COG0013; EC 6.1.1.7): TA_RS04385 (WP_010901260.1, 871 aa)
- AsnS, Aspartyl/asparaginyl-tRNA synthetase (COG0017; EC 6.1.1.22): TA_RS02690 (WP_010900944.1, 429 aa), TA_RS03140 (WP_010901033.1, 314 aa), TA_RS04885 (WP_010901356.1, 428 aa)
- ArgS, Arginyl-tRNA synthetase (COG0018; EC 6.1.1.19): TA_RS01455 (WP_010900710.1, 546 aa)
- CysS, Cysteinyl-tRNA synthetase (COG0215; EC 6.1.1.16): TA_RS05935 (WP_010901555.1, 452 aa)
- GRS1, Glycyl-tRNA synthetase (COG0423; EC 6.1.1.14): TA_RS01040 (WP_010900633.1, 476 aa)
- HisS, Histidyl-tRNA synthetase (COG0124; EC 6.1.1.21): TA_RS00505 (WP_010900526.1, 426 aa)
- IleS, Isoleucyl-tRNA synthetase (COG0060; EC 6.1.1.5): TA_RS04535 (WP_048161849.1, 1026 aa)
- LeuS, Leucyl-tRNA synthetase (COG0495; EC 6.1.1.4): TA_RS03990 (WP_241761797.1, 897 aa)
- LysS, Lysyl-tRNA synthetase (class I) (COG1384; EC 6.1.1.6): TA_RS06010 (WP_010901570.1, 507 aa)
- MetG, Methionyl-tRNA synthetase (COG0143; EC 6.1.1.10): TA_RS06005 (WP_010901569.1, 547 aa)
- PheS, Phenylalanyl-tRNA synthetase alpha subunit (COG0016; EC 6.1.1.20): TA_RS03300 (WP_241761893.1, 493 aa)
- PheT, Phenylalanyl-tRNA synthetase beta subunit (COG0072; EC 6.1.1.20): TA_RS02850 (WP_010900976.1, 543 aa)
- ProS, Prolyl-tRNA synthetase (COG0442; EC 6.1.1.15): TA_RS04825 (WP_010901346.1, 462 aa)
- SerS, Seryl-tRNA synthetase (COG0172; EC 6.1.1.11): TA_RS02440 (WP_010900895.1, 441 aa)
- TrpS, Tryptophanyl-tRNA synthetase (COG0180; EC 6.1.1.2): TA_RS06265 (WP_010901618.1, 426 aa)
- TyrS, Tyrosyl-tRNA synthetase (COG0162; EC 6.1.1.1): TA_RS02655 (WP_010900937.1, 332 aa)
- ThrS, Threonyl-tRNA synthetase (COG0441; EC 6.1.1.3): TA_RS01705 (WP_010900759.1, 660 aa)
- ValS, Valyl-tRNA synthetase (COG0525; EC 6.1.1.9): TA_RS00205 (WP_010900468.1, 791 aa)
Not found in this genome: AspS (COG0173), GatA (COG0154), GatB (COG0064), GatC (COG0721), GlyS (COG0751), GlyQ (COG0752), LysU (COG1190), SepRS (COG2024)

Pathway or system: Aminoacyl-tRNA synthetases.
